A KEGG organism pathway
Organism: Alteromonas marina (Prokaryotes > Bacteria > other Gammaproteobacteria > Alteromonas)
Genes are placed on KEGG's reference pathway by orthology. The organism may not use every step.
Only part of this genome's gene assignments is listed here.

Reaction sequence 1:
1. UMP <=> UDP. ATP + UMP <=> ADP + UDP (R00158, EC 2.7.4.22). Catalysed by uridylate kinase: pyrH (ACI7YQ_04530).
2. UDP <=> UTP. ATP + UDP <=> ADP + UTP (R00156, EC 2.7.4.6). Catalysed by nucleoside-diphosphate kinase: ndk (ACI7YQ_13120).
3. UTP => CTP. ATP + UTP + Ammonia <=> ADP + Orthophosphate + CTP (R00571, EC 6.3.4.2). Catalysed by CTP synthase: ACI7YQ_04275. Alternatively: ATP + UTP + L-Glutamine + H2O <=> ADP + Orthophosphate + CTP + L-Glutamate (R00573, EC 6.3.4.2). Catalysed by CTP synthase: ACI7YQ_04275.
4. CTP <=> CDP. ATP + CDP <=> ADP + CTP (R00570, EC 2.7.4.6). Catalysed by nucleoside-diphosphate kinase: ndk.

Reaction sequence 2:
1. ADP => dADP. dADP + Thioredoxin disulfide + H2O <=> Thioredoxin + ADP (R02017, EC 1.17.4.1). Catalysed by ribonucleoside-diphosphate reductase alpha chain: nrdA (ACI7YQ_10210); ribonucleoside-diphosphate reductase beta chain: nrdB (ACI7YQ_10215).
2. dADP => dATP. ATP + dADP <=> ADP + dATP (R01137, EC 2.7.4.6). Catalysed by nucleoside-diphosphate kinase: ndk.
3. New starting compound: GDP => dGDP. dGDP + Thioredoxin disulfide + H2O <=> GDP + Thioredoxin (R02019, EC 1.17.4.1). Catalysed by ribonucleoside-diphosphate reductase alpha chain: nrdA; ribonucleoside-diphosphate reductase beta chain: nrdB.
4. dGDP => dGTP. ATP + dGDP <=> ADP + dGTP (R01857, EC 2.7.4.6). Catalysed by nucleoside-diphosphate kinase: ndk.
5. New starting compound: CDP => dCDP. dCDP + Thioredoxin disulfide + H2O <=> Thioredoxin + CDP (R02024, EC 1.17.4.1). Catalysed by ribonucleoside-diphosphate reductase alpha chain: nrdA; ribonucleoside-diphosphate reductase beta chain: nrdB.
6. dCDP <=> dCTP. ATP + dCDP <=> ADP + dCTP (R02326, EC 2.7.4.6). Catalysed by nucleoside-diphosphate kinase: ndk.
7. New starting compound: UDP => dUDP. dUDP + Thioredoxin disulfide + H2O <=> Thioredoxin + UDP (R02018, EC 1.17.4.1). Catalysed by ribonucleoside-diphosphate reductase alpha chain: nrdA; ribonucleoside-diphosphate reductase beta chain: nrdB.
8. dUDP <=> dUTP. ATP + dUDP <=> ADP + dUTP (R02331, EC 2.7.4.6). Catalysed by nucleoside-diphosphate kinase: ndk.

Reaction sequence 3:
1. L-Glutamine => Carbamoyl phosphate. 2 ATP + L-Glutamine + HCO3- + H2O <=> 2 ADP + Orthophosphate + L-Glutamate + Carbamoyl phosphate (R00575, EC 6.3.5.5). Catalysed by carbamoyl-phosphate synthase large subunit: ACI7YQ_04935, carB (ACI7YQ_06815); carbamoyl-phosphate synthase small subunit: carA (ACI7YQ_06810).
2. Carbamoyl phosphate => N-Carbamoyl-L-aspartate. Carbamoyl phosphate + L-Aspartate <=> Orthophosphate + N-Carbamoyl-L-aspartate (R01397, EC 2.1.3.2). Catalysed by aspartate carbamoyltransferase catalytic subunit: ACI7YQ_01825.
3. N-Carbamoyl-L-aspartate <=> (S)-Dihydroorotate. (S)-Dihydroorotate + H2O <=> N-Carbamoyl-L-aspartate (R01993, EC 3.5.2.3). Catalysed by dihydroorotase: pyrC (ACI7YQ_17620).
4. (S)-Dihydroorotate <=> Orotate. (S)-Dihydroorotate + Quinone <=> Orotate + Hydroquinone (R01868, EC 1.3.5.2). Catalysed by dihydroorotate dehydrogenase: pyrD (ACI7YQ_09705).
5. Orotate + 5-Phospho-alpha-D-ribose 1-diphosphate <=> Orotidine 5'-phosphate. Orotidine 5'-phosphate + Diphosphate <=> Orotate + 5-Phospho-alpha-D-ribose 1-diphosphate (R01870, EC 2.4.2.10). Catalysed by orotate phosphoribosyltransferase: pyrE (ACI7YQ_19205).
6. Orotidine 5'-phosphate => UMP. Orotidine 5'-phosphate <=> UMP + CO2 (R00965, EC 4.1.1.23). Catalysed by orotidine-5'-phosphate decarboxylase: pyrF (ACI7YQ_10155).

Reaction sequence 4 (genes listed for only part of it):
1. UDP => dUDP. Reaction R02018 (nrdA, nrdB), as in step 7 of reaction sequence 2.
2. dUDP <=> dUTP. Reaction R02331 (ndk), as in step 8 of reaction sequence 2.
3. dUTP => dUMP. Reaction R02100.
4. dUMP => dTMP. dUMP + 5,10-Methylenetetrahydrofolate <=> Dihydrofolate + dTMP (R02101, EC 2.1.1.45). Catalysed by thymidylate synthase: ACI7YQ_02690.
5. dTMP => dTDP. ATP + dTMP <=> ADP + dTDP (R02094, EC 2.7.4.9). Catalysed by dTMP kinase: tmk (ACI7YQ_08115).
6. dTDP <=> dTTP. ATP + dTDP <=> ADP + dTTP (R02093, EC 2.7.4.6). Catalysed by nucleoside-diphosphate kinase: ndk.

Reaction sequence 5 (genes listed for only part of it):
1. Uracil => (Z)-3-Ureidoacrylate peracid. Uracil + Reduced FMN + Oxygen <=> (Z)-3-Ureidoacrylate peracid + FMN (R09936, EC 1.14.99.46). Catalysed by pyrimidine oxygenase: rutA (ACI7YQ_16280).
2. (Z)-3-Ureidoacrylate peracid => (Z)-3-Peroxyaminoacrylate. (Z)-3-Ureidoacrylate peracid + H2O <=> (Z)-3-Peroxyaminoacrylate + Carbamate (R09947, EC 3.5.1.110). Catalysed by ureidoacrylate peracid hydrolase: rutB (ACI7YQ_16275).
3. (Z)-3-Peroxyaminoacrylate <=> Aminoacrylate (R09982). Catalysed by aminoacrylate peracid reductase: rutC (ACI7YQ_16270).
4. Aminoacrylate => 3-Oxopropanoate. Aminoacrylate + H2O <=> 3-Oxopropanoate + Ammonia (R09983, EC 3.5.1.-). Catalysed by aminoacrylate hydrolase: rutD (ACI7YQ_16265).
5. 3-Oxopropanoate => 3-Hydroxypropanoate. Reaction R09289.

Further reactions:
Uracil => UMP. UMP + Diphosphate <=> Uracil + 5-Phospho-alpha-D-ribose 1-diphosphate (R00966, EC 2.4.2.9). Catalysed by uracil phosphoribosyltransferase: upp (ACI7YQ_13655).
Uridine => UMP. ATP + Uridine <=> ADP + UMP (R00964, EC 2.7.1.48). Catalysed by uridine kinase: udk (ACI7YQ_16415).
UMP => Uracil. UMP + H2O <=> Uracil + D-Ribose 5-phosphate (R12955, EC 3.2.2.10). Catalysed by pyrimidine/purine-5'-nucleotide nucleosidase: ppnN (ACI7YQ_04445).
Uridine => UMP. UTP + Uridine <=> UDP + UMP (R00967). Catalysed by uridine kinase: udk.
Uridine => UMP. GTP + Uridine <=> GDP + UMP (R00968, EC 2.7.1.48). Catalysed by uridine kinase: udk.
Uridine => UMP. ITP + Uridine <=> IDP + UMP (R00970). Catalysed by uridine kinase: udk.
Uridine <=> Uracil. Uridine + Orthophosphate <=> Uracil + alpha-D-Ribose 1-phosphate (R01876, EC 2.4.2.2). Catalysed by purine/pyrimidine-nucleoside phosphorylase: ACI7YQ_05140.
Uridine => UMP. dGTP + Uridine <=> dGDP + UMP (R01880). Catalysed by uridine kinase: udk.
Uridine => UMP. dTTP + Uridine <=> dTDP + UMP (R02097). Catalysed by uridine kinase: udk.
Uridine => UMP. dCTP + Uridine <=> dCDP + UMP (R02327). Catalysed by uridine kinase: udk.
Uridine => UMP. dUTP + Uridine <=> dUDP + UMP (R02332). Catalysed by uridine kinase: udk.
dUMP => dUDP. ATP + dUMP <=> ADP + dUDP (R02098, EC 2.7.4.9). Catalysed by dTMP kinase: tmk.
dUMP => Deoxyuridine. dUMP + H2O <=> Deoxyuridine + Orthophosphate (R02102, EC 3.1.3.89). Catalysed by 5'-deoxynucleotidase: yfbR (ACI7YQ_10870).
Deoxyuridine => dUMP. ATP + Deoxyuridine <=> ADP + dUMP (R02099, EC 2.7.1.21). Catalysed by thymidine kinase: ACI7YQ_13645.
dTMP => Thymidine. dTMP + H2O <=> Thymidine + Orthophosphate (R01569, EC 3.1.3.89). Catalysed by 5'-deoxynucleotidase: yfbR.
Thymidine => dTMP. ATP + Thymidine <=> ADP + dTMP (R01567, EC 2.7.1.21). Catalysed by thymidine kinase: ACI7YQ_13645.
dTMP => Thymine. dTMP + H2O <=> Thymine + 2-Deoxy-D-ribose 1-phosphate (R12956, EC 3.2.2.10). Catalysed by pyrimidine/purine-5'-nucleotide nucleosidase: ppnN.
Thymidine <=> Thymine + 2-Deoxy-D-ribose 1-phosphate. Thymidine + Orthophosphate <=> Thymine + 2-Deoxy-D-ribose 1-phosphate (R01570, EC 2.4.2.2). Catalysed by purine/pyrimidine-nucleoside phosphorylase: ACI7YQ_05140.
dTTP => dTMP. dTTP + H2O <=> dTMP + Diphosphate (R11323, EC 3.6.1.9). Catalysed by nucleoside triphosphate diphosphatase: mazG (ACI7YQ_03390).
Ureidoacrylate => Aminoacrylate + Carbamate. Ureidoacrylate + H2O <=> Aminoacrylate + Carbamate (R09980, EC 3.5.1.110). Catalysed by ureidoacrylate peracid hydrolase: rutB.
UTP => UMP. UTP + H2O <=> UMP + Diphosphate (R00662, EC 3.6.1.9). Catalysed by nucleoside triphosphate diphosphatase: mazG.
CTP => CMP. CTP + H2O <=> CMP + Diphosphate (R00515, EC 3.6.1.9). Catalysed by nucleoside triphosphate diphosphatase: mazG.
CMP => Cytosine. CMP + H2O <=> Cytosine + D-Ribose 5-phosphate (R00510, EC 3.2.2.10). Catalysed by pyrimidine/purine-5'-nucleotide nucleosidase: ppnN.
Cytosine <=> Cytidine. Cytidine + Orthophosphate <=> Cytosine + alpha-D-Ribose 1-phosphate (R02296, EC 2.4.2.2). Catalysed by purine/pyrimidine-nucleoside phosphorylase: ACI7YQ_05140.
Cytidine => CMP. ATP + Cytidine <=> ADP + CMP (R00513, EC 2.7.1.48). Catalysed by uridine kinase: udk.
Cytidine => CMP. UTP + Cytidine <=> UDP + CMP (R00516). Catalysed by uridine kinase: udk.
CMP <=> CDP. ATP + CMP <=> ADP + CDP (R00512, EC 2.7.4.25). Catalysed by CMP/dCMP kinase: cmk (ACI7YQ_10185).
dCMP => Deoxycytidine. dCMP + H2O <=> Deoxycytidine + Orthophosphate (R01664, EC 3.1.3.89). Catalysed by 5'-deoxynucleotidase: yfbR.
dCMP <=> dCDP. ATP + dCMP <=> ADP + dCDP (R01665, EC 2.7.4.25). Catalysed by CMP/dCMP kinase: cmk.
2'-Deoxy-5-hydroxymethylcytidine-5'-diphosphate => 2'-Deoxy-5-hydroxymethylcytidine-5'-triphosphate. 2'-Deoxy-5-hydroxymethylcytidine-5'-diphosphate + ATP <=> 2'-Deoxy-5-hydroxymethylcytidine-5'-triphosphate + ADP (R00139, EC 2.7.4.6). Catalysed by nucleoside-diphosphate kinase: ndk.
Deoxycytidine => Deoxyuridine. Deoxycytidine + H2O <=> Deoxyuridine + Ammonia (R02485, EC 3.5.4.5). Catalysed by cytidine deaminase: cdd (ACI7YQ_09115).
dCTP => dUTP. dCTP + H2O <=> dUTP + Ammonia (R02325, EC 3.5.4.13). Catalysed by dCTP deaminase: dcd (ACI7YQ_11770).
Cytidine => CMP. GTP + Cytidine <=> GDP + CMP (R00517, EC 2.7.1.48). Catalysed by uridine kinase: udk.
Cytidine => CMP. dATP + Cytidine <=> dADP + CMP (R01548). Catalysed by uridine kinase: udk.
Cytidine => Uridine. Cytidine + H2O <=> Uridine + Ammonia (R01878, EC 3.5.4.5). Catalysed by cytidine deaminase: cdd.
Cytidine => CMP. dGTP + Cytidine <=> dGDP + CMP (R02091). Catalysed by uridine kinase: udk.
Cytidine => CMP. dCTP + Cytidine <=> dCDP + CMP (R02371). Catalysed by uridine kinase: udk.
Cytidine => CMP. dUTP + Cytidine <=> dUDP + CMP (R02372). Catalysed by uridine kinase: udk.

This pathway is Pyrimidine metabolism - Alteromonas marina.
KEGG pathway amab00240
Class: Metabolism > Nucleotide metabolism

Modules complete in this genome:
Pyrimidine ribonucleotide biosynthesis, UMP => UDP/UTP,CDP/CTP (M00052)
Deoxyribonucleotide biosynthesis, ADP/GDP/CDP/UDP => dATP/dGTP/dCTP/dUTP (M00053)
